One subsystem of phaeogem Fistulifera solaris, a genome-scale metabolic model of Fistulifera solaris: 3 reactions and 19 genes.

reaction | equation | compartment | EC | gene rule | PMID
acetyl-CoA acyltransferase 2 | 2 acetyl-CoA <=> acetoacetyl-CoA + CoA | cytosol | - | (FisN_20Hh178 and FisN_20Lh178) or (FisN_26Hh168 and FisN_26Lh168) or (FisN_21Hh275 and FisN_21Lh275) or (FisN_10Hh167 and FisN_10Lh167) | -
enoyl-CoA hydratase / 3-hydroxyacyl-CoA dehydrogenase / 3,2-trans-enoyl-CoA isomerase | (S)-3-hydroxybutanoyl-CoA + NAD+ <=> acetoacetyl-CoA + NADH + H+ | cytosol | - | (FisN_10Hh167 and FisN_10Lh167) or (FisN_21Hh275 and FisN_21Lh275) or (FisN_5Hh112 and FisN_5Lh112) or (FisN_15Hh266 and FisN_15Lh266) or (FisN_8Hh286 and FisN_8Lh286) or (FisN_25Hh091 and FisN_25Lh091) or (FisN_11Lh032 and FisN_11Hh032) | -
soluble epoxide hydrolase / lipid-phosphate phosphatase | 1,2-epoxy-2-methylpropane + H2O => 2-methylpropane-1,2-diol | cytosol | - | FisN_8Hh391 | -

Genes: FisN_20Hh178, FisN_20Lh178, FisN_26Hh168, FisN_26Lh168, FisN_21Hh275, FisN_21Lh275, FisN_10Hh167, FisN_10Lh167, FisN_5Hh112, FisN_5Lh112, FisN_15Hh266, FisN_15Lh266, FisN_8Hh286, FisN_8Lh286, FisN_25Hh091, FisN_25Lh091, FisN_11Lh032, FisN_11Hh032, FisN_8Hh391

Subsystem: 2-methylpropene degradation